Formaldehyde degradation in Methyloceanibacter stevinii

Class: One-carbon metabolism. Proteins placed by automatic annotation (unreviewed entries).

Sub-pathway: formate from formaldehyde (H(4)MPT route)
Step 3 of 5: methenyltetrahydromethanopterin cyclohydrolase (EC 3.5.4.27). Genes: mch (AUC70_10405, A0A1E3VKF7)
  5,10-methenyl-5,6,7,8-tetrahydromethanopterin + H2O = N(5)-formyl-5,6,7,8-tetrahydromethanopterin + H(+) [RHEA:19053]
Step 4 of 5: formylmethanofuran--tetrahydromethanopterin N-formyltransferase (EC 2.3.1.101). Genes: ffsA (AUC70_10445, A0A1E3VKZ6)
  N-formylmethanofuran + 5,6,7,8-tetrahydromethanopterin + H(+) = N(5)-formyl-5,6,7,8-tetrahydromethanopterin + methanofuran [RHEA:18061]
